Corynebacterium-Pseudopelargi (paromita98/RECONSTRUCTION-OF-GENOME-SCALE-METABOLIC-MODEL): adenine salvage
Organism: Corynebacterium pseudopelargi
9 reactions and 1 gene.

reaction | equation | compartment | EC | gene rule | PMID
AMP:diphosphate phospho-D-ribosyltransferase | Adenine + PRPP -> PPi + H+ + AMP | cytosol | 2.4.2.7 | NZ_CP033898_1_1080890_1081426 | -
IMP:diphosphate phospho-D-ribosyltransferase | PRPP + HYXN -> PPi + H+ + IMP | cytosol | 2.4.2.8 | - | -
GMP:diphosphate 5-phospho-alpha-D-ribosyltransferase | PRPP + Guanine -> PPi + H+ + GMP | cytosol | 2.4.2.7 | NZ_CP033898_1_1080890_1081426 | -
XMP:pyrophosphate phosphoribosyltransferase | PRPP + XAN -> PPi + H+ + XMP | cytosol | 2.4.2.8 | - | -
1-(5'-Phosphoribosyl)-5-amino-4-imidazolecarboxamide:pyrophosphate phosphoribosyltransferase | PRPP + 5-Amino-4-imidazolecarboxyamide -> PPi + H+ + AICAR | cytosol | 2.4.2.7 | NZ_CP033898_1_1080890_1081426 | -
adenine phosphoribosyltransferase | PPi + H+ + AICAR <-> PRPP + C04051 | cytosol | 2.4.2.7 | NZ_CP033898_1_1080890_1081426 | -
6-thioinosine 5'-monophosphate:diphosphate phospho-D-ribosyltransferase | PRPP + Mercaptopurine <-> PPi + 6-Thioinosine 5'-monophosphate | cytosol | 2.4.2.8 | - | -
6-methylthiopurine 5'-monophosphate ribonucleotide:diphosphate phospho-D-ribosyltransferase | PRPP + 6-Methylmercaptopurine -> PPi + 6-Methylthioinosine-5'-monophosphate | cytosol | 2.4.2.8 | - | -
6-thioguanosine monophosphate:diphosphate phospho-D-ribosyltransferase | PRPP + Thioguanine <-> PPi + 6-Thioguanosine monophosphate | cytosol | 2.4.2.8 | - | -